Oxidative phosphorylation in Aliarcobacter butzleri RM4018

Class: Energy metabolism. Proteins placed by automatic annotation (unreviewed entries).

Member: cytochrome-c oxidase (EC 7.1.1.9). Genes: ccoN (Abu_2081, A8EWH5)
  4 Fe(II)-[cytochrome c] + O2 + 8 H(+)(in) = 4 Fe(III)-[cytochrome c] + 2 H2O + 4 H(+)(out) [RHEA:11436]
Other members. Genes: ccoP (Abu_2078, A8EWH2)
